Pathway: Lipopolysaccharide biosynthesis - Campylobacter hominis
KEGG pathway cha00540
Organism: Campylobacter hominis (Prokaryotes > Bacteria > Campylobacterota > Campylobacter)
Projected from a reference pathway through KEGG orthologs, so not all of it need apply to this organism.
Class: Metabolism > Glycan biosynthesis and metabolism

[KDO2-lipid A biosynthesis, Raetz pathway, LpxL-LpxM type (module M00060, partly present)]
1) UDP-N-acetyl-alpha-D-glucosamine => UDP-3-O-(3-hydroxytetradecanoyl)-N-acetylglucosamine. (3R)-3-Hydroxytetradecanoyl-[acyl-carrier protein] + UDP-N-acetyl-alpha-D-glucosamine <=> Acyl-carrier protein + UDP-3-O-(3-hydroxytetradecanoyl)-N-acetylglucosamine (R04567, EC 2.3.1.129). Catalysed by UDP-N-acetylglucosamine acyltransferase: lpxA (CHAB381_1354).
2) UDP-3-O-(3-hydroxytetradecanoyl)-N-acetylglucosamine => UDP-3-O-(3-hydroxytetradecanoyl)-D-glucosamine. UDP-3-O-(3-hydroxytetradecanoyl)-N-acetylglucosamine + H2O <=> UDP-3-O-(3-hydroxytetradecanoyl)-D-glucosamine + Acetate (R04587, EC 3.5.1.108). Catalysed by UDP-3-O-[3-hydroxymyristoyl] N-acetylglucosamine deacetylase: lpxC (CHAB381_1683).
3) UDP-3-O-(3-hydroxytetradecanoyl)-D-glucosamine => UDP-2,3-bis(3-hydroxytetradecanoyl)glucosamine. UDP-3-O-(3-hydroxytetradecanoyl)-D-glucosamine + (3R)-3-Hydroxytetradecanoyl-[acyl-carrier protein] <=> UDP-2,3-bis(3-hydroxytetradecanoyl)glucosamine + Acyl-carrier protein (R04550, EC 2.3.1.191). Catalysed by UDP-3-O-[3-hydroxymyristoyl] glucosamine N-acyltransferase: lpxD (CHAB381_1167).
4) UDP-2,3-bis(3-hydroxytetradecanoyl)glucosamine => Lipid X. UDP-2,3-bis(3-hydroxytetradecanoyl)glucosamine + H2O <=> UMP + Lipid X (R04549, EC 3.6.1.54). Catalysed by UDP-2,3-diacylglucosamine hydrolase: CHAB381_1308.
5) UDP-2,3-bis(3-hydroxytetradecanoyl)glucosamine + Lipid X => Lipid A disaccharide. UDP-2,3-bis(3-hydroxytetradecanoyl)glucosamine + Lipid X <=> UDP + Lipid A disaccharide (R04606, EC 2.4.1.182). Catalysed by lipid-A-disaccharide synthase: lpxB (CHAB381_1311).
6) Lipid A disaccharide => 2,3,2'3'-Tetrakis(3-hydroxytetradecanoyl)-D-glucosaminyl-1,6-beta-D-glucosamine 1,4'-bisphosphate. ATP + Lipid A disaccharide <=> ADP + 2,3,2'3'-Tetrakis(3-hydroxytetradecanoyl)-D-glucosaminyl-1,6-beta-D-glucosamine 1,4'-bisphosphate (R04657, EC 2.7.1.130). Catalysed by tetraacyldisaccharide 4'-kinase: lpxK (CHAB381_1023).
7) 2,3,2'3'-Tetrakis(3-hydroxytetradecanoyl)-D-glucosaminyl-1,6-beta-D-glucosamine 1,4'-bisphosphate => 3-Deoxy-D-manno-octulosonyl-lipid IV(A). 2,3,2'3'-Tetrakis(3-hydroxytetradecanoyl)-D-glucosaminyl-1,6-beta-D-glucosamine 1,4'-bisphosphate + CMP-3-deoxy-D-manno-octulosonate <=> 3-Deoxy-D-manno-octulosonyl-lipid IV(A) + CMP (R04658, EC 2.4.99.12). Catalysed by 3-deoxy-D-manno-octulosonic-acid transferase: CHAB381_0705.
8) 3-Deoxy-D-manno-octulosonyl-lipid IV(A) => KDO2-lipid IVA. 3-Deoxy-D-manno-octulosonyl-lipid IV(A) + CMP-3-deoxy-D-manno-octulosonate <=> KDO2-lipid IVA + CMP (R05074, EC 2.4.99.13). Catalysed by 3-deoxy-D-manno-octulosonic-acid transferase: CHAB381_0705.
9) KDO2-lipid IVA => Lauroyl-KDO2-lipid IV(A). Dodecanoyl-[acyl-carrier protein] + KDO2-lipid IVA <=> Lauroyl-KDO2-lipid IV(A) + Acyl-carrier protein (R05146, EC 2.3.1.241). Catalysed by Kdo2-lipid IVA lauroyltransferase/acyltransferase: CHAB381_0655.
10) Lauroyl-KDO2-lipid IV(A) => KDO2-lipid A. Reaction R05075. No gene is listed for this step.

[Further reactions]
- Octadecanoyl-[acyl-carrier protein] + H. pylori KDO2-lipid IVA <=> Stearoyl-KDO2-lipid IVA + Acyl-carrier protein (R12193, EC 2.3.1.-). Catalysed by Kdo2-lipid IVA lauroyltransferase/acyltransferase: CHAB381_0655.
- 3-Deoxy-D-manno-octulosonyl-lipid IV(A) + CMP-3-deoxy-D-manno-octulosonate <=> Di[3-deoxy-D-manno-octulosonyl]-lipid IV(A) + CMP (R06285, EC 2.4.99.13). Catalysed by 3-deoxy-D-manno-octulosonic-acid transferase: CHAB381_0705.

[Other genes on the map]
- CHAB381_0774: putative membrane-associated, metal-dependent hydrolase [K19353; EC 2.7.8.-]
- CHAB381_1777: sulfatase domain protein [K19353; EC 2.7.8.-]
